Pyridoxine 5'-phosphate biosynthesis in Tanticharoenia sakaeratensis NBRC 103193

Class: Cofactor biosynthesis. Proteins placed by automatic annotation (unreviewed entries).

Sub-pathway: pyridoxine 5'-phosphate from D-erythrose 4-phosphate
Step 4 of 5: 4-hydroxythreonine-4-phosphate dehydrogenase (EC 1.1.1.262). Genes: pdxA (Tasa_010_015, A0A0D6MJL6)
  4-(phosphooxy)-L-threonine + NAD(+) = 3-amino-2-oxopropyl phosphate + CO2 + NADH [RHEA:32275]
Step 5 of 5: pyridoxine 5'-phosphate synthase (EC 2.6.99.2). Genes: pdxJ (Tasa_010_016, A0A0D6MII6)
  3-amino-2-oxopropyl phosphate + 1-deoxy-D-xylulose 5-phosphate = pyridoxine 5'-phosphate + phosphate + 2 H2O + H(+) [RHEA:15265]
